Organism: Miscanthus sinensis
Source: MapMan bin assignment (PLAZA 5.0)

Genes assigned to this bin (2):
- Misin11G190300
- Misin12G197200

MapMan bin: Protein modification > glycosylation > N-linked glycosylation > dolichol-phosphate biosynthesis > polyprenol reductase (PPRD)
Identifier: 18.1.1.1.1
Parent bin: Protein modification > glycosylation > N-linked glycosylation > dolichol-phosphate biosynthesis
